Organism: Bradyrhizobium nitroreducens. Proteins placed by automatic annotation (unreviewed entries).

Sub-pathway: pyridoxal 5'-phosphate from pyridoxine 5'-phosphate
Step 1 of 1: pyridoxal 5'-phosphate synthase (EC 1.4.3.5). Genes: pdxH (TSA1_27555, A0A2M6UHS1)
  pyridoxine 5'-phosphate + O2 = pyridoxal 5'-phosphate + H2O2 [RHEA:15149]
  pyridoxamine 5'-phosphate + O2 + H2O = pyridoxal 5'-phosphate + H2O2 + NH4(+) [RHEA:15817]

Pathway: pyridoxal 5'-phosphate salvage (cofactor metabolism) in Bradyrhizobium nitroreducens.
